EMBL GEMs Bradyrhizobium oligotrophicum S58: Nucleotide Metabolism
Organism: Bradyrhizobium oligotrophicum S58
3 reactions and 3 genes.
The model file names no subsystems; reactions are grouped by the subsystem or pathway that their identifiers have in BiGG, VMH, KEGG or MetaCyc, so a group may be only a fragment of its pathway.

1. Adenylate kinase (Inorganic triphosphate), EC 2.7.4.3
   AMP + Inorganic triphosphate <=> ADP + Diphosphate  (cytosol)
   Genes: S58_RS22100

2. CTP synthase  NH3, EC 6.3.4.2
   ATP + Ammonium + UTP => ADP + CTP + 2 H+ + Phosphate  (cytosol)
   Genes: S58_RS17280

3. 5-Methylcytosine aminohydrolase, EC 3.5.4.1
   H+ + H2O + 5-Methylcytosine <=> Ammonium + Thymine  (cytosol)
   Genes: S58_RS30705